Glutathione biosynthesis in Methylobacterium terricola

Class: Sulfur metabolism. Proteins placed by automatic annotation (unreviewed entries).

Sub-pathway: glutathione from L-cysteine and L-glutamate
Step 2 of 2: glutathione synthase (EC 6.3.2.3). Genes: gshB (FF100_25840, A0A5C4LCZ0)
  gamma-L-glutamyl-L-cysteine + glycine + ATP = glutathione + ADP + phosphate + H(+) [RHEA:13557]
